Ligand: RELN
Organism: Macaca mulatta

Receptors in cell-cell communication lists:
EFNB3: listed by ConnectomeDB2025; inferred from the human pair; PMID 21460838
ITGA2B: listed by ConnectomeDB2025; inferred from the human pair; PMID 28943410
ITGA3: listed by ConnectomeDB2025; inferred from the human pair; PMID 10939329
ITGB1: listed by ConnectomeDB2025; inferred from the human pair; PMID 10939329
ITGB3: listed by ConnectomeDB2025; inferred from the human pair; PMID 28943410
LRP8: listed by ConnectomeDB2025; inferred from the human pair; PMID 10571240, 12167620, 12670700, 12899622
STAB2: listed by ConnectomeDB2025; inferred from the human pair; PMID 36325910
VLDLR: listed by ConnectomeDB2025; inferred from the human pair; PMID 10571240, 10571241, 12899622